Organism: Davidia involucrata
Source: MapMan bin assignment (PLAZA 5.0)

Genes assigned to this bin (1):
- Dinv37165

MapMan bin: RNA processing > organelle machinery > ribonuclease activities > exoribonuclease (RNase R)
Identifier: 16.11.1.2
Parent bin: RNA processing > organelle machinery > ribonuclease activities
